RNA processing > RNA 3'-end processing > mRNA polyadenylation > Cleavage Factor II (CF-IIm) complex > component Clp1
Selaginella moellendorffii, MapMan bin assignment (PLAZA 5.0)

Identifier: 16.3.1.5.1
Parent bin: RNA processing > RNA 3'-end processing > mRNA polyadenylation > Cleavage Factor II (CF-IIm) complex

Genes assigned to this bin (1):
- SMO165G0052
